Organism: Hydrogenophaga pseudoflava. Proteins placed by automatic annotation (unreviewed entries).

Sub-pathway: glutaryl-CoA from L-lysine
Step 6 of 6: dihydrolipoyllysine-residue succinyltransferase (EC 2.3.1.61). Genes: sucB (HPF_10575, A0A4P6X2Z7)
  N(6)-[(R)-dihydrolipoyl]-L-lysyl-[protein] + succinyl-CoA = N(6)-[(R)-S(8)-succinyldihydrolipoyl]-L-lysyl-[protein] + CoA [RHEA:15213]

Pathway: L-lysine degradation via saccharopine pathway (amino-acid degradation) in Hydrogenophaga pseudoflava.
